MapMan bin: Protein biosynthesis > ribosome biogenesis > rRNA biosynthesis > ITS1 rRNA removal > pre-rRNA processing endonuclease (NOB1)
Species: Vaccinium macrocarpon
Database: MapMan bin assignment (PLAZA 5.0)
Identifier: 17.1.1.8.3
Parent bin: Protein biosynthesis > ribosome biogenesis > rRNA biosynthesis > ITS1 rRNA removal

Genes assigned to this bin (1):
- vmacro11312
